Organism: Geodermatophilus poikilotrophus. Proteins placed by automatic annotation (unreviewed entries).

Sub-pathway: UMP from uracil
Step 1 of 1: uracil phosphoribosyltransferase (EC 2.4.2.9). Genes: upp (SAMN04488546_3618, A0A1I0H7H9)
  UMP + diphosphate = 5-phospho-alpha-D-ribose 1-diphosphate + uracil [RHEA:13017]

Pathway: UMP biosynthesis via salvage pathway (pyrimidine metabolism) in Geodermatophilus poikilotrophus.
